Biotin biosynthesis in Sulfoacidibacillus thermotolerans

Class: Cofactor biosynthesis. Proteins placed by automatic annotation (unreviewed entries).

Sub-pathway: 7,8-diaminononanoate from 8-amino-7-oxononanoate (SAM route)
Step 1 of 1: adenosylmethionine--8-amino-7-oxononanoate transaminase (EC 2.6.1.62). Genes: bioA (BM613_01945, A0A2U3DC59)
  (8S)-8-amino-7-oxononanoate + S-adenosyl-L-methionine = S-adenosyl-4-methylsulfanyl-2-oxobutanoate + (7R,8S)-7,8-diammoniononanoate [RHEA:16861]

Sub-pathway: biotin from 7,8-diaminononanoate
Step 1 of 2: dethiobiotin synthase (EC 6.3.3.3). Genes: bioD (BM613_01935, A0A2U3DC62)
  (7R,8S)-7,8-diammoniononanoate + CO2 + ATP = (4R,5S)-dethiobiotin + ADP + phosphate + 3 H(+) [RHEA:15805]
  (7R,8S)-8-amino-7-(carboxyamino)nonanoate + ATP = (4R,5S)-dethiobiotin + ADP + phosphate + H(+) [RHEA:63684]
Step 2 of 2: biotin synthase (EC 2.8.1.6). Genes: bioB (BM613_05425, A0A2U3DA08)
  (4R,5S)-dethiobiotin + (sulfur carrier)-SH + 2 reduced [2Fe-2S]-[ferredoxin] + 2 S-adenosyl-L-methionine = (sulfur carrier)-H + biotin + 2 5'-deoxyadenosine + 2 L-methionine + 2 oxidized [2Fe-2S]-[ferredoxin] [RHEA:22060]

Not placed at a step:
Member: 8-amino-7-oxononanoate synthase (EC 2.3.1.47). Genes: BM613_01940 (A0A2U3DCL5)
  6-carboxyhexanoyl-[ACP] + L-alanine + H(+) = (8S)-8-amino-7-oxononanoate + holo-[ACP] + CO2 [RHEA:42288]
